AMP biosynthesis via salvage pathway in Veronia pacifica

Class: Purine metabolism. Proteins placed by automatic annotation (unreviewed entries).

Sub-pathway: AMP from ADP
Step 1 of 1: adenylate kinase (EC 2.7.4.3). Genes: adk (A8L45_01885, A0A1C3ERG1)
  AMP + ATP = 2 ADP [RHEA:12973]

Sub-pathway: AMP from adenine
Step 1 of 1: adenine phosphoribosyltransferase (EC 2.4.2.7). Genes: apt (A8L45_01860, A0A1C3ERV8)
  AMP + diphosphate = 5-phospho-alpha-D-ribose 1-diphosphate + adenine [RHEA:16609]
